L-tyrosine degradation I

Organism: Zea mays NC350
Source: MaizeGDB_E2P2_NC350 E2P2 pathway table (computationally predicted pathway/genome database)

Identifier: TYRFUMCAT-PWY
Synonyms: tyrosine fumarate catabolism
Pathway class: L-tyrosine Degradation
Evidence in the reference record: computational

Summary (from the reference record of this pathway):
This pathway of L-tyrosine degradation has been characterized in mammals, some bacteria, and the fungi Aspergillus nidulans and Aspergillus fumigatus [PMID 9734339, 7568087, 15262943, 19028908] and reviewed in [PMID 15581571] and [PMID 11567547]. L-Phenylalanine degradation shares this pathway after its initial hydroxylation to L-tyrosine (see MetaCyc pathway L-phenylalanine degradation I (aerobic)). Aspergillus nidulans also degrades phenylacetate via 2-hydroxyphenylacetate to homogentisate using this pathway [PMID 7673153]. The pathway ends in intermediates of central metabolism, as indicated by the pathway links. Deficiencies of enzymes in this pathway have been associated with several human genetic disorders (as indicated in the comments for the individual enzymes in this pathway). Homogentisate is a central intermediate. In addition to being further catabolized, it can also be a biosynthetic precursor for melanins (in [PMID 8071207]), and is used by higher plants in the biosynthesis of plastoquinone and tocopherols (in [PMID 15157070] and reviewed in [PMID 15581571]) (see MetaCyc pathways plastoquinol-9 biosynthesis I and vitamin E biosynthesis (tocopherols)).

This pathway does not occur in Escherichia coli and Salmonella, which cannot utilize L-tyrosine as a carbon and energy source (McFall, E. and Newman E. G. in [Neidhardt87]). The pathway is also lacking in the yeast Saccharomyces cerevisiae which uses a limited number of carbon sources for growth, but can use most amino acids as sole nitrogen source (in [PMID 15933030]) (see MetaCyc pathways L-phenylalanine degradation II (anaerobic) and L-phenylalanine degradation III).

A variation of this pathway has been reported in some Gram positive bacteria that can degrade L-tyrosine via 2,5-dihydroxyphenylacetate (homoprotocatechuate), rather than homogentisate, to pyruvate and succinate [PMID 931949, 20216]. Another variation has been shown in the gram positive bacterium Nocardia sp. 239 which can degrade L-tyrosine to homogentisate via p-hydroxyphenylpyruvate, p-hydroxyphenylacetaldehyde, and p-hydroxyphenylacetate. D- and L-phenylalanine were similarly degraded by this organism via the corresponding non-hydroxylated compounds [deBoer88a]. There is also evidence that the yeast Yarrowia lipolytica can degrade tyrosine to homogentisate through these intermediates [PMID 11472920]. Among the archaea, however, there is little information regarding aromatic amino acid degradation, even in the well studied hyperthermophile Pyrococcus furiosus (in [PMID 15803651]), although a preliminary pathway has been proposed [PMID 8206994].

Steps:
1. L-tyrosine + 2-oxoglutarate <=> 3-(4-hydroxyphenyl)pyruvate + L-glutamate (EC 2.6.1.1, 2.6.1.57, 2.6.1.5, 2.6.1.27; TYROSINE-AMINOTRANSFERASE-RXN)
   enzyme: aspartate transaminase, encoded by Zm00036ab125470, Zm00036ab126040, Zm00036ab141250, Zm00036ab290610, Zm00036ab292180, Zm00036ab347030, Zm00036ab347310
2. 3-(4-hydroxyphenyl)pyruvate + dioxygen => CO2 + homogentisate (EC 1.13.11.27; 4-HYDROXYPHENYLPYRUVATE-DIOXYGENASE-RXN)
   enzyme: 4-hydroxyphenylpyruvate dioxygenase, encoded by Zm00036ab238720, Zm00036ab314440
3. dioxygen + homogentisate => H+ + 4-maleyl-acetoacetate (EC 1.13.11.5; HOMOGENTISATE-12-DIOXYGENASE-RXN)
   enzyme: homogentisate 1,2-dioxygenase, encoded by Zm00036ab390560
4. 4-maleyl-acetoacetate => 4-fumaryl-acetoacetate (EC 5.2.1.2; MALEYLACETOACETATE-ISOMERASE-RXN)
   enzyme: maleylacetoacetate isomerase, encoded by Zm00036ab250210
5. 4-fumaryl-acetoacetate + H2O => fumarate + acetoacetate + H+ (EC 3.7.1.2; FUMARYLACETOACETASE-RXN)
   enzyme: fumarylacetoacetase, encoded by Zm00036ab211570, Zm00036ab242030

Genes (13): Zm00036ab125470, Zm00036ab126040, Zm00036ab141250, Zm00036ab290610, Zm00036ab292180, Zm00036ab347030, Zm00036ab347310, Zm00036ab238720, Zm00036ab314440, Zm00036ab390560, Zm00036ab250210, Zm00036ab211570, Zm00036ab242030
